Fatty acid biosynthesis - Rufibacter radiotolerans
KEGG pathway ruf00061
Organism: Rufibacter radiotolerans (Prokaryotes > Bacteria > Bacteroidota > Rufibacter)
Projected from a reference pathway through KEGG orthologs, so not all of it need apply to this organism.
Only part of this genome's gene assignments is listed here.
Class: Metabolism > Lipid metabolism

Fatty acid biosynthesis, elongation (module M00083, complete in this genome)
1) Acetyl-[acyl-carrier protein] + Malonyl-[acyl-carrier protein] => Acetoacetyl-[acp]. Acetyl-[acyl-carrier protein] + Malonyl-[acyl-carrier protein] <=> Acetoacetyl-[acp] + CO2 + Acyl-carrier protein (R04355, EC 2.3.1.179). Catalysed by 3-oxoacyl-[acyl-carrier-protein] synthase II: TH63_02545, TH63_09555.
2) Acetoacetyl-[acp] <=> (3R)-3-Hydroxybutanoyl-[acyl-carrier protein]. (3R)-3-Hydroxybutanoyl-[acyl-carrier protein] + NADP+ <=> Acetoacetyl-[acp] + NADPH + H+ (R04533, EC 1.1.1.100). Catalysed by 3-oxoacyl-[acyl-carrier protein] reductase: TH63_03300, TH63_16325.
3) (3R)-3-Hydroxybutanoyl-[acyl-carrier protein] <=> But-2-enoyl-[acyl-carrier protein]. (3R)-3-Hydroxybutanoyl-[acyl-carrier protein] <=> But-2-enoyl-[acyl-carrier protein] + H2O (R04428, EC 4.2.1.59). Catalysed by UDP-3-O-[3-hydroxymyristoyl] N-acetylglucosamine deacetylase / 3-hydroxyacyl-[acyl-carrier-protein] dehydratase: TH63_13040.
4) But-2-enoyl-[acyl-carrier protein] <=> Butyryl-[acp]. Butyryl-[acp] + NAD+ <=> But-2-enoyl-[acyl-carrier protein] + NADH + H+ (R04429, EC 1.3.1.9). Catalysed by enoyl-[acyl-carrier protein] reductase / trans-2-enoyl-CoA reductase (NAD+): TH63_02060; enoyl-[acyl-carrier protein] reductase II: TH63_18260.
5) Butyryl-[acp] + Malonyl-[acyl-carrier protein] => 3-Oxohexanoyl-[acp]. Butyryl-[acp] + Malonyl-[acyl-carrier protein] <=> 3-Oxohexanoyl-[acp] + CO2 + Acyl-carrier protein (R04952, EC 2.3.1.179). Catalysed by 3-oxoacyl-[acyl-carrier-protein] synthase II: TH63_02545, TH63_09555.
6) 3-Oxohexanoyl-[acp] <=> (3R)-3-Hydroxyhexanoyl-[acyl-carrier protein]. (3R)-3-Hydroxyhexanoyl-[acyl-carrier protein] + NADP+ <=> 3-Oxohexanoyl-[acp] + NADPH + H+ (R04953, EC 1.1.1.100). Catalysed by 3-oxoacyl-[acyl-carrier protein] reductase: TH63_03300, TH63_16325.
7) (3R)-3-Hydroxyhexanoyl-[acyl-carrier protein] <=> trans-Hex-2-enoyl-[acp]. (3R)-3-Hydroxyhexanoyl-[acyl-carrier protein] <=> trans-Hex-2-enoyl-[acp] + H2O (R04954, EC 4.2.1.59). Catalysed by UDP-3-O-[3-hydroxymyristoyl] N-acetylglucosamine deacetylase / 3-hydroxyacyl-[acyl-carrier-protein] dehydratase: TH63_13040.
8) trans-Hex-2-enoyl-[acp] <=> Hexanoyl-[acp]. Hexanoyl-[acp] + NAD+ <=> trans-Hex-2-enoyl-[acp] + NADH + H+ (R04955, EC 1.3.1.9). Catalysed by enoyl-[acyl-carrier protein] reductase / trans-2-enoyl-CoA reductase (NAD+): TH63_02060; enoyl-[acyl-carrier protein] reductase II: TH63_18260.
9) Hexanoyl-[acp] + Malonyl-[acyl-carrier protein] => 3-Oxooctanoyl-[acp]. Hexanoyl-[acp] + Malonyl-[acyl-carrier protein] <=> 3-Oxooctanoyl-[acp] + CO2 + Acyl-carrier protein (R04957, EC 2.3.1.179). Catalysed by 3-oxoacyl-[acyl-carrier-protein] synthase II: TH63_02545, TH63_09555.
10) 3-Oxooctanoyl-[acp] <=> (3R)-3-Hydroxyoctanoyl-[acyl-carrier protein]. (3R)-3-Hydroxyoctanoyl-[acyl-carrier protein] + NADP+ <=> 3-Oxooctanoyl-[acp] + NADPH + H+ (R04536, EC 1.1.1.100). Catalysed by 3-oxoacyl-[acyl-carrier protein] reductase: TH63_03300, TH63_16325.
11) (3R)-3-Hydroxyoctanoyl-[acyl-carrier protein] <=> trans-Oct-2-enoyl-[acp]. (3R)-3-Hydroxyoctanoyl-[acyl-carrier protein] <=> trans-Oct-2-enoyl-[acp] + H2O (R04537, EC 4.2.1.59). Catalysed by UDP-3-O-[3-hydroxymyristoyl] N-acetylglucosamine deacetylase / 3-hydroxyacyl-[acyl-carrier-protein] dehydratase: TH63_13040.
12) trans-Oct-2-enoyl-[acp] <=> Octanoyl-[acp]. Octanoyl-[acp] + NAD+ <=> trans-Oct-2-enoyl-[acp] + NADH + H+ (R04958, EC 1.3.1.9). Catalysed by enoyl-[acyl-carrier protein] reductase / trans-2-enoyl-CoA reductase (NAD+): TH63_02060; enoyl-[acyl-carrier protein] reductase II: TH63_18260.
13) Octanoyl-[acp] + Malonyl-[acyl-carrier protein] => 3-Oxodecanoyl-[acp]. Octanoyl-[acp] + Malonyl-[acyl-carrier protein] <=> 3-Oxodecanoyl-[acp] + CO2 + Acyl-carrier protein (R04960, EC 2.3.1.179). Catalysed by 3-oxoacyl-[acyl-carrier-protein] synthase II: TH63_02545, TH63_09555.
14) 3-Oxodecanoyl-[acp] <=> (3R)-3-Hydroxydecanoyl-[acyl-carrier protein]. (3R)-3-Hydroxydecanoyl-[acyl-carrier protein] + NADP+ <=> 3-Oxodecanoyl-[acp] + NADPH (R04534, EC 1.1.1.100). Catalysed by 3-oxoacyl-[acyl-carrier protein] reductase: TH63_03300, TH63_16325.
15) (3R)-3-Hydroxydecanoyl-[acyl-carrier protein] <=> trans-Dec-2-enoyl-[acp]. (3R)-3-Hydroxydecanoyl-[acyl-carrier protein] <=> trans-Dec-2-enoyl-[acp] + H2O (R04535, EC 4.2.1.59). Catalysed by UDP-3-O-[3-hydroxymyristoyl] N-acetylglucosamine deacetylase / 3-hydroxyacyl-[acyl-carrier-protein] dehydratase: TH63_13040.
16) trans-Dec-2-enoyl-[acp] <=> Decanoyl-[acp]. Decanoyl-[acp] + NAD+ <=> trans-Dec-2-enoyl-[acp] + NADH + H+ (R04961, EC 1.3.1.9). Catalysed by enoyl-[acyl-carrier protein] reductase / trans-2-enoyl-CoA reductase (NAD+): TH63_02060; enoyl-[acyl-carrier protein] reductase II: TH63_18260.
17) Decanoyl-[acp] + Malonyl-[acyl-carrier protein] => 3-Oxododecanoyl-[acp]. Decanoyl-[acp] + Malonyl-[acyl-carrier protein] <=> 3-Oxododecanoyl-[acp] + CO2 + Acyl-carrier protein (R04963, EC 2.3.1.179). Catalysed by 3-oxoacyl-[acyl-carrier-protein] synthase II: TH63_02545, TH63_09555.
18) 3-Oxododecanoyl-[acp] <=> (3R)-3-Hydroxydodecanoyl-[acyl-carrier protein]. (3R)-3-Hydroxydodecanoyl-[acyl-carrier protein] + NADP+ <=> 3-Oxododecanoyl-[acp] + NADPH + H+ (R04964, EC 1.1.1.100). Catalysed by 3-oxoacyl-[acyl-carrier protein] reductase: TH63_03300, TH63_16325.
19) (3R)-3-Hydroxydodecanoyl-[acyl-carrier protein] <=> trans-Dodec-2-enoyl-[acp]. (3R)-3-Hydroxydodecanoyl-[acyl-carrier protein] <=> trans-Dodec-2-enoyl-[acp] + H2O (R04965, EC 4.2.1.59). Catalysed by UDP-3-O-[3-hydroxymyristoyl] N-acetylglucosamine deacetylase / 3-hydroxyacyl-[acyl-carrier-protein] dehydratase: TH63_13040.
20) trans-Dodec-2-enoyl-[acp] <=> Dodecanoyl-[acyl-carrier protein]. Dodecanoyl-[acyl-carrier protein] + NAD+ <=> trans-Dodec-2-enoyl-[acp] + NADH + H+ (R04724, EC 1.3.1.9). Catalysed by enoyl-[acyl-carrier protein] reductase / trans-2-enoyl-CoA reductase (NAD+): TH63_02060; enoyl-[acyl-carrier protein] reductase II: TH63_18260.
21) Dodecanoyl-[acyl-carrier protein] + Malonyl-[acyl-carrier protein] => 3-Oxotetradecanoyl-[acp]. Dodecanoyl-[acyl-carrier protein] + Malonyl-[acyl-carrier protein] <=> 3-Oxotetradecanoyl-[acp] + CO2 + Acyl-carrier protein (R04726, EC 2.3.1.179). Catalysed by 3-oxoacyl-[acyl-carrier-protein] synthase II: TH63_02545, TH63_09555.
22) 3-Oxotetradecanoyl-[acp] <=> (3R)-3-Hydroxytetradecanoyl-[acyl-carrier protein]. (3R)-3-Hydroxytetradecanoyl-[acyl-carrier protein] + NADP+ <=> 3-Oxotetradecanoyl-[acp] + NADPH + H+ (R04566, EC 1.1.1.100). Catalysed by 3-oxoacyl-[acyl-carrier protein] reductase: TH63_03300, TH63_16325.
23) (3R)-3-Hydroxytetradecanoyl-[acyl-carrier protein] <=> trans-Tetradec-2-enoyl-[acp]. (3R)-3-Hydroxytetradecanoyl-[acyl-carrier protein] <=> trans-Tetradec-2-enoyl-[acp] + H2O (R04568, EC 4.2.1.59). Catalysed by UDP-3-O-[3-hydroxymyristoyl] N-acetylglucosamine deacetylase / 3-hydroxyacyl-[acyl-carrier-protein] dehydratase: TH63_13040.
24) trans-Tetradec-2-enoyl-[acp] <=> Tetradecanoyl-[acp]. Tetradecanoyl-[acp] + NAD+ <=> trans-Tetradec-2-enoyl-[acp] + NADH + H+ (R04966, EC 1.3.1.9). Catalysed by enoyl-[acyl-carrier protein] reductase / trans-2-enoyl-CoA reductase (NAD+): TH63_02060; enoyl-[acyl-carrier protein] reductase II: TH63_18260.
25) Tetradecanoyl-[acp] + Malonyl-[acyl-carrier protein] => 3-Oxohexadecanoyl-[acp]. Tetradecanoyl-[acp] + Malonyl-[acyl-carrier protein] <=> 3-Oxohexadecanoyl-[acp] + CO2 + Acyl-carrier protein (R04968, EC 2.3.1.179). Catalysed by 3-oxoacyl-[acyl-carrier-protein] synthase II: TH63_02545, TH63_09555.
26) 3-Oxohexadecanoyl-[acp] <=> (3R)-3-Hydroxypalmitoyl-[acyl-carrier protein]. (3R)-3-Hydroxypalmitoyl-[acyl-carrier protein] + NADP+ <=> 3-Oxohexadecanoyl-[acp] + NADPH + H+ (R04543, EC 1.1.1.100). Catalysed by 3-oxoacyl-[acyl-carrier protein] reductase: TH63_03300, TH63_16325.
27) (3R)-3-Hydroxypalmitoyl-[acyl-carrier protein] <=> trans-Hexadec-2-enoyl-[acp]. (3R)-3-Hydroxypalmitoyl-[acyl-carrier protein] <=> trans-Hexadec-2-enoyl-[acp] + H2O (R04544, EC 4.2.1.59). Catalysed by UDP-3-O-[3-hydroxymyristoyl] N-acetylglucosamine deacetylase / 3-hydroxyacyl-[acyl-carrier-protein] dehydratase: TH63_13040.
28) trans-Hexadec-2-enoyl-[acp] <=> Hexadecanoyl-[acp]. Hexadecanoyl-[acp] + NAD+ <=> trans-Hexadec-2-enoyl-[acp] + NADH + H+ (R04969, EC 1.3.1.9). Catalysed by enoyl-[acyl-carrier protein] reductase / trans-2-enoyl-CoA reductase (NAD+): TH63_02060; enoyl-[acyl-carrier protein] reductase II: TH63_18260.

Fatty acid biosynthesis, initiation (module M00082, complete in this genome)
1) Acetyl-CoA <=> Malonyl-CoA. ATP + Acetyl-CoA + HCO3- <=> ADP + Orthophosphate + Malonyl-CoA (R00742, EC 6.4.1.2). Catalysed by acetyl-CoA carboxylase, biotin carboxylase subunit: TH63_05495; acetyl-CoA carboxylase carboxyl transferase subunit alpha: TH63_06700; acetyl-CoA carboxylase carboxyl transferase subunit beta: TH63_13365; acetyl-CoA carboxylase biotin carboxyl carrier protein: TH63_05500.
2) Malonyl-CoA => Malonyl-[acyl-carrier protein]. Malonyl-CoA + Acyl-carrier protein <=> CoA + Malonyl-[acyl-carrier protein] (R01626, EC 2.3.1.39). Catalysed by [acyl-carrier-protein] S-malonyltransferase: TH63_10450.
3) From the substrate of step 1: Acetyl-CoA => Acetyl-[acyl-carrier protein]. Reaction R01624.
4) Acetyl-[acyl-carrier protein] + Malonyl-[acyl-carrier protein] => Acetoacetyl-[acp]. Reaction R04355 (TH63_02545, TH63_09555), as in step 1 of module M00083.
- Alternative to steps 3-4: Acetyl-CoA + Malonyl-[acyl-carrier protein] => Acetoacetyl-[acp]. Acetyl-CoA + Malonyl-[acyl-carrier protein] <=> Acetoacetyl-[acp] + CoA + CO2 (R10707, EC 2.3.1.180). Catalysed by 3-oxoacyl-[acyl-carrier-protein] synthase III: TH63_05510, TH63_06415, TH63_07235.

Further reactions
- Hexadecanoic acid => Palmitoyl-CoA. ATP + Hexadecanoic acid + CoA <=> AMP + Palmitoyl-CoA + Diphosphate (R01280, EC 6.2.1.3). Catalysed by long-chain-fatty-acid---CoA ligase: TH63_19315.
- Acyl-[acyl-carrier protein] + Malonyl-[acyl-carrier protein] => 3-Oxoacyl-[acyl-carrier protein]. Acyl-[acyl-carrier protein] + Malonyl-[acyl-carrier protein] <=> 3-Oxoacyl-[acyl-carrier protein] + CO2 + Acyl-carrier protein (R02768, EC 2.3.1.179). Catalysed by 3-oxoacyl-[acyl-carrier-protein] synthase II: TH63_02545, TH63_09555.
- 3-Oxoacyl-[acyl-carrier protein] <=> (3R)-3-Hydroxyacyl-[acyl-carrier protein]. (3R)-3-Hydroxyacyl-[acyl-carrier protein] + NADP+ <=> 3-Oxoacyl-[acyl-carrier protein] + NADPH + H+ (R02767, EC 1.1.1.100). Catalysed by 3-oxoacyl-[acyl-carrier protein] reductase: TH63_03300, TH63_16325.
- (3R)-3-Hydroxyacyl-[acyl-carrier protein] <=> trans-2,3-Dehydroacyl-[acyl-carrier protein]. (3R)-3-Hydroxyacyl-[acyl-carrier protein] <=> trans-2,3-Dehydroacyl-[acyl-carrier protein] + H2O (R10208, EC 4.2.1.59). Catalysed by UDP-3-O-[3-hydroxymyristoyl] N-acetylglucosamine deacetylase / 3-hydroxyacyl-[acyl-carrier-protein] dehydratase: TH63_13040.
- trans-2,3-Dehydroacyl-[acyl-carrier protein] <=> Acyl-[acyl-carrier protein]. Acyl-[acyl-carrier protein] + NAD+ <=> trans-2,3-Dehydroacyl-[acyl-carrier protein] + NADH + H+ (R01403, EC 1.3.1.9). Catalysed by enoyl-[acyl-carrier protein] reductase / trans-2-enoyl-CoA reductase (NAD+): TH63_02060; enoyl-[acyl-carrier protein] reductase II: TH63_18260.
- Hexadecanoyl-[acp] + Malonyl-[acyl-carrier protein] => 3-Oxostearoyl-[acp]. Hexadecanoyl-[acp] + Malonyl-[acyl-carrier protein] <=> 3-Oxostearoyl-[acp] + Acyl-carrier protein + CO2 (R07762, EC 2.3.1.179). Catalysed by 3-oxoacyl-[acyl-carrier-protein] synthase II: TH63_02545, TH63_09555.
- 3-Oxostearoyl-[acp] <=> (3R)-3-Hydroxyoctadecanoyl-[acyl-carrier protein]. 3-Oxostearoyl-[acp] + NADPH + H+ <=> (3R)-3-Hydroxyoctadecanoyl-[acyl-carrier protein] + NADP+ (R07763, EC 1.1.1.100). Catalysed by 3-oxoacyl-[acyl-carrier protein] reductase: TH63_03300, TH63_16325.
- (2E)-Octadecenoyl-[acp] <=> Octadecanoyl-[acyl-carrier protein]. (2E)-Octadecenoyl-[acp] + NADH + H+ <=> Octadecanoyl-[acyl-carrier protein] + NAD+ (R07765, EC 1.3.1.9). Catalysed by enoyl-[acyl-carrier protein] reductase II: TH63_18260.
- Octadecanoyl-[acyl-carrier protein] => Oleoyl-[acyl-carrier protein]. Octadecanoyl-[acyl-carrier protein] + 2 Reduced ferredoxin + Oxygen + 2 H+ <=> Oleoyl-[acyl-carrier protein] + 2 Oxidized ferredoxin + 2 H2O (R03370, EC 1.14.19.2). Catalysed by acyl-[acyl-carrier protein] desaturase: TH63_12660.
- Hexadecanoyl-[acp] => Hexadecenoyl-[acyl-carrier protein]. Hexadecanoyl-[acp] + 2 Reduced ferredoxin + Oxygen + 2 H+ <=> Hexadecenoyl-[acyl-carrier protein] + 2 Oxidized ferredoxin + 2 H2O (R08161, EC 1.14.19.2). Catalysed by acyl-[acyl-carrier protein] desaturase: TH63_12660.
- Long-chain fatty acid => Long-chain acyl-CoA. ATP + Long-chain fatty acid + CoA <=> AMP + Diphosphate + Long-chain acyl-CoA (R00390, EC 6.2.1.3). Catalysed by long-chain-fatty-acid---CoA ligase: TH63_19315.

Modules complete in this genome
- beta-Oxidation, acyl-CoA synthesis (M00086)
- Fatty acid biosynthesis, initiation (M00082)
- Fatty acid biosynthesis, elongation (M00083)
